Threonine and Lysine Metabolism in Neisseria animaloris DSM 21642
Subsystem of EMBL GEMs Neisseria animaloris DSM 21642, a genome-scale metabolic model of Neisseria animaloris DSM 21642. It holds 12 reactions and 15 genes.
The model file names no subsystems; reactions are grouped by the subsystem or pathway that their identifiers have in BiGG, VMH, KEGG or MetaCyc, so a group may be only a fragment of its pathway.

1. Aspartate-semialdehyde dehydrogenase, EC 1.2.1.11
   L-Aspartate 4-semialdehyde + Nicotinamide adenine dinucleotide phosphate + Phosphate <=> 4-Phospho-L-aspartate + H+ + Nicotinamide adenine dinucleotide phosphate - reduced  (cytosol)
   Genes: WP_085390028.1

2. Aspartate kinase, EC 2.7.2.4
   L-Aspartate + ATP <=> 4-Phospho-L-aspartate + ADP  (cytosol)
   Genes: WP_085389297.1

3. L-allo-threonine dehydrogenase, EC 1.1.1.381
   L-Allo-threonine + Nicotinamide adenine dinucleotide phosphate <=> L-2-Amino-3-oxobutanoate + H+ + Nicotinamide adenine dinucleotide phosphate - reduced  (cytosol)
   Genes: WP_085389611.1 or WP_085390809.1

4. Dihydrodipicolinate synthase
   L-Aspartate 4-semialdehyde + Pyruvate => 2,3-Dihydrodipicolinate + H+ + 2 H2O  (cytosol)
   Genes: WP_085389416.1

5. Dihydrodipicolinate reductase (NADPH), EC 1.3.1.26
   2,3-Dihydrodipicolinate + H+ + Nicotinamide adenine dinucleotide phosphate - reduced => Nicotinamide adenine dinucleotide phosphate + 2,3,4,5-Tetrahydrodipicolinate  (cytosol)
   Genes: WP_085391070.1

6. Tetrahydrodipicolinate succinylase, EC 2.3.1.117
   H2O + Succinyl-CoA + 2,3,4,5-Tetrahydrodipicolinate => Coenzyme A + N-Succinyl-2-L-amino-6-oxoheptanedioate  (cytosol)
   Genes: WP_085391066.1 or WP_085391112.1

7. Succinyldiaminopimelate transaminase, EC 2.6.1.17
   2-Oxoglutarate + N-Succinyl-LL-2,6-diaminoheptanedioate <=> L-Glutamate + N-Succinyl-2-L-amino-6-oxoheptanedioate  (cytosol)
   Genes: WP_085389627.1 or WP_085391015.1

8. Homoserine kinase, EC 2.7.1.39
   ATP + L-Homoserine => ADP + H+ + O-Phospho-L-homoserine  (cytosol)
   Genes: WP_085390985.1

9. Threonine synthase, EC 4.2.3.1
   H2O + O-Phospho-L-homoserine => Phosphate + L-Threonine  (cytosol)
   Genes: WP_085390209.1

10. Succinyl-diaminopimelate desuccinylase, EC 3.5.1.18
   H2O + N-Succinyl-LL-2,6-diaminoheptanedioate => LL-2,6-Diaminoheptanedioate + Succinate  (cytosol)
   Genes: WP_085390247.1

11. Diaminopimelate epimerase, EC 5.1.1.7
   LL-2,6-Diaminoheptanedioate <=> Meso-2,6-Diaminoheptanedioate  (cytosol)
   Genes: WP_085389789.1

12. Diaminopimelate decarboxylase, EC 4.1.1.20
   Meso-2,6-Diaminoheptanedioate + H+ => CO2 + L-Lysine  (cytosol)
   Genes: WP_085390797.1

Genes: WP_085390028.1, WP_085389297.1, WP_085389611.1, WP_085390809.1, WP_085390797.1, WP_085389789.1, WP_085391070.1, WP_085389416.1, WP_085390985.1, WP_085390247.1, WP_085389627.1, WP_085391015.1, WP_085391066.1, WP_085391112.1, WP_085390209.1